# Ascorbate and aldarate metabolism - Phascolarctos cinereus (koala)
KEGG pathway pcw00053
Organism: Phascolarctos cinereus (koala) (Eukaryotes > Animals > Mammals > other Metatheria)
Projected from a reference pathway through KEGG orthologs, so not all of it need apply to this organism.
Class: Metabolism > Carbohydrate metabolism

Ascorbate biosynthesis, animals, glucose-1P => ascorbate (module M00129, complete in this genome)
Step 1: D-Glucose 1-phosphate => UDP-glucose. UTP + D-Glucose 1-phosphate <=> Diphosphate + UDP-glucose (R00289, EC 2.7.7.9). Catalysed by UTP--glucose-1-phosphate uridylyltransferase: UGP2 (110207700).
Step 2: UDP-glucose => UDP-glucuronate. UDP-glucose + H2O + 2 NAD+ <=> UDP-glucuronate + 2 NADH + 2 H+ (R00286, EC 1.1.1.22). Catalysed by UDPglucose 6-dehydrogenase: UGDH (110211819).
Step 3: UDP-glucuronate <=> beta-D-Glucuronoside. UDP-glucuronate + ROH <=> UDP + beta-D-Glucuronoside (R01383, EC 2.4.1.17). Catalysed by glucuronosyltransferase: 110201908, 110217405, 110198831, 110204147, 110204150, 110204146, 110204389.
Step 4: beta-D-Glucuronoside => D-Glucuronate. H2O + beta-D-Glucuronoside <=> D-Glucuronate + Alcohol (R01478, EC 3.2.1.31). Catalysed by beta-glucuronidase: GUSB (110222146); klotho: KL (110215601).
Step 5: D-Glucuronate <=> L-Gulonate. L-Gulonate + NADP+ <=> D-Glucuronate + NADPH + H+ (R01481, EC 1.1.1.2). Catalysed by alcohol dehydrogenase (NADP+): AKR1A1 (110209283).
Step 6: L-Gulonate <=> L-Gulono-1,4-lactone. L-Gulono-1,4-lactone + H2O <=> L-Gulonate (R02933, EC 3.1.1.17). Catalysed by gluconolactonase: LOC110212829 (110212829), LOC110212850 (110212850).
Step 7: L-Gulono-1,4-lactone => Ascorbate. L-Gulono-1,4-lactone + Oxygen <=> L-xylo-Hexulonolactone + Hydrogen peroxide (R03184, EC 1.1.3.8). Catalysed by L-gulonolactone oxidase: 110206533. Then: Ascorbate <=> L-xylo-Hexulonolactone (R00647). Non-enzymatic. Alternatively: L-Gulono-1,4-lactone + Oxygen <=> Ascorbate + Hydrogen peroxide (R10053, EC 1.1.3.8). Catalysed by L-gulonolactone oxidase: 110206533.

Further reactions
  myo-Inositol => D-Glucuronate. myo-Inositol + Oxygen <=> D-Glucuronate + H2O (R01184, EC 1.13.99.1). Catalysed by inositol oxygenase: MIOX (110205913).
  UDP-glucuronate => D-Glucuronate. UDP-glucuronate + H2O <=> UDP + D-Glucuronate (R08615, EC 2.4.1.17). Catalysed by glucuronosyltransferase: 110201908, 110217405, 110198831, 110204147, 110204150, 110204146, 110204389.
  D-Glucuronolactone <=> D-Glucarate. D-Glucuronolactone + NAD+ + 2 H2O <=> D-Glucarate + NADH + H+ (R02957, EC 1.2.1.3). Catalysed by aldehyde dehydrogenase (NAD+): ALDH2 (110196807), ALDH3A2 (110222089), ALDH1B1 (110220571), ALDH16A1 (110219698); aldehyde dehydrogenase family 9 member A1: ALDH9A1 (110202730); aldehyde dehydrogenase family 7 member A1: ALDH7A1 (110223911).
  2,5-Dioxopentanoate <=> 2-Oxoglutarate. 2,5-Dioxopentanoate + NADP+ + H2O <=> 2-Oxoglutarate + NADPH + H+ (R00264, EC 1.2.1.3). Catalysed by aldehyde dehydrogenase (NAD+): ALDH2, ALDH3A2, ALDH1B1, ALDH16A1.

Compounds on the reference map, across all species
Pyruvate; 2-Oxoglutarate; UDP-glucose; Ascorbate; GDP-mannose; myo-Inositol; UDP-glucuronate; D-Glucuronate; D-Arabinose; D-Xylulose 5-phosphate; L-Arabinose; D-Galacturonate; 2,5-Dioxopentanoate; L-Arabinonate; D-Tagaturonate; UDP-D-galacturonate; 3-Dehydro-L-gulonate; D-Arabinono-1,4-lactone; 5-Dehydro-4-deoxy-D-glucarate; 2-Dehydro-3-deoxy-L-arabinonate; L-Gulonate; D-Glucarate; D-Arabinonate; D-Galactarate; L-Gulono-1,4-lactone; Monodehydroascorbate; L-Ribulose 5-phosphate; L-Arabinono-1,4-lactone; L-Galactono-1,4-lactone; 2-Hydroxy-3-oxopropanoate; Threonate; L-Galactose; GDP-L-galactose; D-Glucuronolactone; beta-D-Glucuronoside; 3-Dehydro-L-threonate; L-xylo-Hexulonolactone; L-Xylulose 5-phosphate; 2-Dehydro-3-deoxy-D-xylonate; 2-Dehydro-3-deoxy-D-glucarate; 1-Phospho-alpha-D-galacturonate; (4R,5S)-4,5,6-Trihydroxy-2,3-dioxohexanoate; D-Glucuronate 1-phosphate; L-Xylonate; L-Lyxonate; Dehydroascorbate; Dehydro-D-arabinono-1,4-lactone; 3-Dehydro-L-gulonate 6-phosphate; L-Gulose; L-Gulose 1-phosphate; GDP-L-gulose; beta-L-Galactose 1-phosphate; L-Galactonate; L-Ascorbate 6-phosphate; D-Galactaro-1,5-lactone; D-Galactaro-1,4-lactone; L-Galactono-1,5-lactone

Modules complete in this genome
  Ascorbate biosynthesis, animals, glucose-1P => ascorbate (M00129)

Related pathways
  Citrate cycle (TCA cycle); Pentose and glucuronate interconversions; Fructose and mannose metabolism; Amino sugar and nucleotide sugar metabolism; Glyoxylate and dicarboxylate metabolism
